# Teichoic acid biosynthesis - Leptospirillum sp. Group II
KEGG pathway leg00552
Organism: Leptospirillum sp. Group II (Prokaryotes > Bacteria > Nitrospirota > Leptospirillum)
Projected from a reference pathway through KEGG orthologs, so not all of it need apply to this organism.
Class: Metabolism > Glycan biosynthesis and metabolism

[Reactions]
* di-trans,poly-cis-Undecaprenyl diphosphate => di-trans,poly-cis-Undecaprenyl phosphate. di-trans,poly-cis-Undecaprenyl diphosphate + H2O <=> di-trans,poly-cis-Undecaprenyl phosphate + Orthophosphate (R05627, EC 3.6.1.27). Catalysed by undecaprenyl-diphosphatase: ABH19_11575.
* UDP-D-glucose + 1,2-Diacyl-sn-glycerol => beta-Glc-DAG. UDP-D-glucose + 1,2-Diacyl-sn-glycerol <=> UDP + beta-Glc-DAG (R12898, EC 2.4.1.315). Catalysed by processive 1,2-diacylglycerol beta-glucosyltransferase: ABH19_00480.
* UDP-D-glucose + beta-Glc-DAG => Glc2-DAG. UDP-D-glucose + beta-Glc-DAG <=> UDP + Glc2-DAG (R12899, EC 2.4.1.315). Catalysed by processive 1,2-diacylglycerol beta-glucosyltransferase: ABH19_00480.
